AGORA2 Cetobacterium somerae ATCC BAA 47401: Pyrimidine catabolism
Organism: Cetobacterium somerae ATCC BAA 47401
17 reactions and 17 genes.

reaction | equation | compartment | EC | gene rule | PMID
Cytosine Deaminase | cytosine + Water + proton → Ammonium + uracil | cytosol | 3.5.4.1 | g.209858.CDS.1455 | -
Pyrimidine-Nucleoside Phosphorylase (Uracil) | hydrogenphosphate + Uridine ⇌ alpha-D-Ribose 1-phosphate + uracil | cytosol | 2.4.2.2, 2.4.2.3 | g.209858.CDS.294 | -
pyrimidine nucleoside phosphorylase cytosine | cytosine + alpha-D-Ribose 1-phosphate ⇌ Cytidine + hydrogenphosphate | cytosol | 2.4.2.2 | g.209858.CDS.294 | -
Cytidine Deaminase | Cytidine + Water + proton → Ammonium + Uridine | cytosol | 3.5.4.5 | g.209858.CDS.2479 or g.209858.CDS.2170 | -
dCMP deaminase irreversible | dCMP + Water + proton → dUMP + Ammonium | cytosol | - | g.209858.CDS.671 | -
5-Nucleotidase (dUMP) | dUMP + Water → Deoxyuridine + hydrogenphosphate | cytosol | 3.1.3.5, 3.1.3.89 | g.209858.CDS.944 or g.209858.CDS.2095 or g.209858.CDS.631 or g.209858.CDS.2090 | -
dCTP aminohydrolase (dUMP-forming) | dCTP + 2 Water → dUMP + Ammonium + Diphosphate | cytosol | - | g.209858.CDS.2479 | -
Dihydropyrimidinase (5, 6-Dihydrouracil) | 5,6-dihydrouracil + Water → N-carbamoyl-beta-alaninate + proton | cytosol | 3.5.2.2 | g.209858.CDS.2057 or (g.209858.CDS.2598 or g.209858.CDS.943 or g.209858.CDS.2329 or g.209858.CDS.2655) | -
Dihydropyrimidinase (Dihydrothymine) | 5,6-dihydrothymine + Water → 3-Ureidoisobutyrate + proton | cytosol | 3.5.2.2 | g.209858.CDS.2057 or (g.209858.CDS.2655 or g.209858.CDS.2598 or g.209858.CDS.943 or g.209858.CDS.2329) | -
DUTP Diphosphatase | dUTP + Water → dUMP + proton + Diphosphate | cytosol | 3.6.1.-, 3.6.1.23, 3.6.1.9 | g.209858.CDS.1284 or g.209858.CDS.2301 | -
5-Methylcytosine aminohydrolase | 5-Methylcytosine + Water + proton → Ammonium + Thymine | cytosol | 3.5.4.1 | g.209858.CDS.1455 | -
5-Nucleotidase (dCMP) | dCMP + Water → Deoxycytidine + hydrogenphosphate | cytosol | 3.1.3.5, 3.1.3.89 | g.209858.CDS.2090 or g.209858.CDS.631 or g.209858.CDS.2095 or g.209858.CDS.944 | -
Deoxycytidine Deaminase | Deoxycytidine + Water + proton → Deoxyuridine + Ammonium | cytosol | 3.5.4.5 | g.209858.CDS.2479 or g.209858.CDS.2170 | -
5-Nucleotidase (CMP) | CMP + Water → Cytidine + hydrogenphosphate | cytosol | 3.1.3.5, 3.1.3.91 | g.209858.CDS.2095 or g.209858.CDS.944 or g.209858.CDS.2090 or g.209858.CDS.631 | -
5-Nucleotidase (dTMP) | dTMP + Water → hydrogenphosphate + Thymidine | cytosol | 3.1.3.35, 3.1.3.5, 3.1.3.89 | g.209858.CDS.2090 or g.209858.CDS.631 or g.209858.CDS.2095 or g.209858.CDS.944 | -
P1,P4-Bis(5-nucleosyl)-tetraphosphate nucleotidohydrolase | Water + P1,P4-Bis(5-uridyl) tetraphosphate; UppppU ⇌ 2 proton + UMP + UTP | cytosol | 3.6.1.17 | g.209858.CDS.869 | -
5-Nucleotidase (UMP) | Water + UMP → hydrogenphosphate + Uridine | cytosol | 3.1.3.5 | g.209858.CDS.944 or g.209858.CDS.2095 or g.209858.CDS.631 or g.209858.CDS.2090 | -